MapMan bin: Cell cycle organisation > DNA replication > elongation > DNA polymerase delta complex > component POLD3
Species: Asparagus officinalis
Database: MapMan bin assignment (PLAZA 5.0)
Identifier: 13.2.3.2.3
Parent bin: Cell cycle organisation > DNA replication > elongation > DNA polymerase delta complex

Genes assigned to this bin (1):
- evm.TU.AsparagusV1_01.1949.V1.1
